A KEGG organism pathway
Organism: Eubacterium eligens (Prokaryotes > Bacteria > Clostridia > Lachnospira)
Projected from a reference pathway through KEGG orthologs, so not all of it need apply to this organism.

Reactions:
* L-Methionine => S-Adenosyl-L-methionine. Orthophosphate + Diphosphate + S-Adenosyl-L-methionine <=> ATP + L-Methionine + H2O (R00177, EC 2.5.1.6). Catalysed by S-adenosylmethionine synthetase: EUBELI_00171.
* cis-beta-D-Glucosyl-2-hydroxycinnamate => cis-2-Hydroxycinnamate. cis-beta-D-Glucosyl-2-hydroxycinnamate + H2O <=> cis-2-Hydroxycinnamate + D-Glucose (R04998, EC 3.2.1.21). Catalysed by beta-glucosidase: EUBELI_20533.

This pathway is Biosynthesis of various plant secondary metabolites - Eubacterium eligens.
KEGG pathway eel00999
Class: Metabolism > Biosynthesis of other secondary metabolites
